Methylglyoxal Metabolism in Pedobacter oryzae DSM 19973
Subsystem of EMBL GEMs Pedobacter oryzae DSM 19973, a genome-scale metabolic model of Pedobacter oryzae DSM 19973. It holds 5 reactions and 4 genes.
The model file names no subsystems; reactions are grouped by the subsystem or pathway that their identifiers have in BiGG, VMH, KEGG or MetaCyc, so a group may be only a fragment of its pathway.

1. Methylglyoxal synthase (MGSA), EC 4.2.3.3
   Dihydroxyacetone phosphate → Methylglyoxal + Phosphate  (cytosol)
   Genes: WP_026897663.1 (can also be spontaneous)

2. Aldose reductase (methylglyoxal) (ALR2), EC 1.1.1.-
   H+ + Methylglyoxal + NADPH → Acetol + NADP+  (cytosol)
   Genes: WP_026898049.1

3. L-Lactaldehyde:NADP+ 1-oxidoreductase (LALDO3), EC 1.2.1.49
   H+ + Methylglyoxal + NADPH → L-Lactaldehyde + NADP+  (cytosol)

4. Lactoylglutathione lyase (LGTHL), EC 4.4.1.5
   Reduced glutathione + Methylglyoxal → (R)-S-Lactoylglutathione  (cytosol)
   Genes: WP_026896958.1

5. Hydroxyacylglutathione hydrolase (GLYOX), EC 3.1.2.6
   H2O + (R)-S-Lactoylglutathione → Reduced glutathione + H+ + D-Lactate  (cytosol)
   Genes: WP_026899278.1

Genes: WP_026898049.1, WP_026899278.1, WP_026896958.1, WP_026897663.1